Organism: Jatrophihabitans endophyticus. Proteins placed by automatic annotation (unreviewed entries).

Sub-pathway: acetyl-CoA from acetate
Step 1 of 2: acetate kinase (EC 2.7.2.1). Genes: ackA (SAMN05443575_0258, A0A1M5CIM3)
  acetate + ATP = acetyl phosphate + ADP [RHEA:11352]

Pathway: acetyl-CoA biosynthesis (metabolic intermediate biosynthesis) in Jatrophihabitans endophyticus.
